Pathway: Valine, leucine and isoleucine degradation - Porphyromonas endodontalis
KEGG pathway pend00280
Organism: Porphyromonas endodontalis (Prokaryotes > Bacteria > Bacteroidota > Porphyromonas)
Derived from the reference map by orthology, which does not show that the pathway is active here.
Class: Metabolism > Amino acid metabolism

Propanoyl-CoA metabolism, propanoyl-CoA => succinyl-CoA (module M00741, partly present)
1) Propanoyl-CoA => (S)-Methylmalonyl-CoA. Reaction R01859. No gene is listed for this step.
2) (S)-Methylmalonyl-CoA <=> (R)-Methylmalonyl-CoA. (R)-Methylmalonyl-CoA <=> (S)-Methylmalonyl-CoA (R02765, EC 5.1.99.1). Catalysed by methylmalonyl-CoA/ethylmalonyl-CoA epimerase: mce (LA319_04170).
3) (R)-Methylmalonyl-CoA <=> Succinyl-CoA (R00833, EC 5.4.99.2). Catalysed by methylmalonyl-CoA mutase: mutA (LA319_06815), scpA (LA319_06820).

Further reactions
  L-Leucine <=> 4-Methyl-2-oxopentanoate. L-Leucine + 2-Oxoglutarate <=> 4-Methyl-2-oxopentanoate + L-Glutamate (R01090, EC 2.6.1.42). Catalysed by branched-chain amino acid aminotransferase: LA319_07205.
  Enzyme N6-(dihydrolipoyl)lysine => Enzyme N6-(lipoyl)lysine. Enzyme N6-(dihydrolipoyl)lysine + NAD+ <=> Enzyme N6-(lipoyl)lysine + NADH + H+ (R07618, EC 1.8.1.4). Catalysed by dihydrolipoyl dehydrogenase: lpdA (LA319_05035).
  (S)-2-Methylbutanoyl-CoA => 2-Methylbut-2-enoyl-CoA. (S)-2-Methylbutanoyl-CoA + Acceptor <=> 2-Methylbut-2-enoyl-CoA + Reduced acceptor (R03172, EC 1.3.8.1). Catalysed by butyryl-CoA dehydrogenase: LA319_06780.
  2-Methylpropanoyl-CoA => 2-Methylprop-2-enoyl-CoA. 2-Methylpropanoyl-CoA + Acceptor <=> 2-Methylprop-2-enoyl-CoA + Reduced acceptor (R02661, EC 1.3.8.1). Catalysed by butyryl-CoA dehydrogenase: LA319_06780.
  L-Valine <=> 3-Methyl-2-oxobutanoic acid. L-Valine + 2-Oxoglutarate <=> 3-Methyl-2-oxobutanoic acid + L-Glutamate (R01214, EC 2.6.1.42). Catalysed by branched-chain amino acid aminotransferase: LA319_07205.
  L-Isoleucine <=> (S)-3-Methyl-2-oxopentanoic acid. L-Isoleucine + 2-Oxoglutarate <=> (S)-3-Methyl-2-oxopentanoic acid + L-Glutamate (R02199, EC 2.6.1.42). Catalysed by branched-chain amino acid aminotransferase: LA319_07205.
